Organism: Helicobacter magdeburgensis. Proteins placed by automatic annotation (unreviewed entries).

Sub-pathway: deamido-NAD(+) from nicotinate D-ribonucleotide
Step 1 of 1: nicotinate-nucleotide adenylyltransferase (EC 2.7.7.18). Genes: nadD (LS74_006270, A0A4U8SYU6)
  nicotinate beta-D-ribonucleotide + ATP + H(+) = deamido-NAD(+) + diphosphate [RHEA:22860]

Sub-pathway: NAD(+) from deamido-NAD(+) (ammonia route)
Step 1 of 1: NAD(+) synthase (EC 6.3.1.5). Genes: LS74_007940 (A0A4U8SXM2)
  deamido-NAD(+) + NH4(+) + ATP = AMP + diphosphate + NAD(+) + H(+) [RHEA:21188]

Sub-pathway: iminoaspartate from L-aspartate (oxidase route)
Step 1 of 1: L-aspartate oxidase (EC 1.4.3.16). Genes: nadB (LS74_005185, A0A4U8SZD2)
  L-aspartate + O2 = iminosuccinate + H2O2 [RHEA:25876]

Not placed at a step:
Other members. Genes: nadA (LS74_005560, A0A4U8SZL9), LS74_005525 (A0A4U8T064)

Pathway: NAD(+) biosynthesis (cofactor biosynthesis) in Helicobacter magdeburgensis.
